Organism: Musa acuminata
Source: MapMan bin assignment (PLAZA 5.0)

Genes assigned to this bin (2):
- Ma10_g08020
- Ma11_g20570

MapMan bin: Coenzyme metabolism > iron-sulfur cluster assembly machinery > cytosolic CIA system > assembly phase > electron donor complex > component DRE2
Identifier: 7.11.3.1.1.1
Parent bin: Coenzyme metabolism > iron-sulfur cluster assembly machinery > cytosolic CIA system > assembly phase > electron donor complex
